Fatty Acid Degradation in Acinetobacter larvae BRTC 1
Subsystem of EMBL GEMs Acinetobacter larvae BRTC 1, a genome-scale metabolic model of Acinetobacter larvae BRTC 1. It holds 3 reactions and 5 genes.
The model file names no subsystems; reactions are grouped by the subsystem or pathway that their identifiers have in BiGG, VMH, KEGG or MetaCyc, so a group may be only a fragment of its pathway.

1. Acyl-CoA dehydrogenase (butanoyl-CoA) (ACOAD1), EC 1.3.99.2
   Crotonoyl-CoA + H+ + Nicotinamide adenine dinucleotide - reduced -> Butanoyl-CoA + Nicotinamide adenine dinucleotide  (cytosol)
   Genes: WP_067553583.1 or WP_067556288.1 or WP_081408634.1

2. Acyl-CoA dehydrogenase (hexanoyl-CoA) (ACOAD2), EC 1.3.1.44
   H+ + Trans-Hex-2-enoyl-CoA + Nicotinamide adenine dinucleotide - reduced -> Hexanoyl-CoA (n-C6:0CoA) + Nicotinamide adenine dinucleotide  (cytosol)
   Genes: WP_067553583.1 or WP_067556288.1

3. Fatty acid  CoA ligase  tetradecanoate (FACOAL140)
   ATP + Coenzyme A + Tetradecanoate (n-C14:0) -> AMP + Diphosphate + Tetradecanoyl-CoA (n-C14:0CoA)  (cytosol)
   Genes: WP_067555366.1 or WP_067558729.1